# KEGG_SMALL_SUBUNIT_RIBOSOMAL_PROTEIN_S3AE

Organism: Populus trichocarpa
Source: PlantGSEA

small subunit ribosomal protein S3Ae

Genes (3):
Potri.010G083200, Potri.005G051200, Potri.008G156300
